# Protein modification > phosphorylation > CAMK protein kinase superfamily > PEP carboxylase kinase (PPCK)

Organism: Malus domestica
Source: MapMan bin assignment (PLAZA 5.0)

Genes assigned to this bin (2):
- MD04G1229200
- MD16G1217500

Identifier: 18.4.5.7
Parent bin: Protein modification > phosphorylation > CAMK protein kinase superfamily
